A KEGG organism pathway
Organism: Methylomagnum ishizawai (Prokaryotes > Bacteria > other Gammaproteobacteria > Methylomagnum)
Genes are placed on KEGG's reference pathway by orthology. The organism may not use every step.

[Reactions]
1D-myo-Inositol 3-phosphate => myo-Inositol. 1D-myo-Inositol 3-phosphate + H2O <=> myo-Inositol + Orthophosphate (R01187, EC 3.1.3.25). Catalysed by myo-inositol-1(or 4)-monophosphatase: suhB (MishRS11D_02270), MishRS11D_36400.
1-Phosphatidyl-D-myo-inositol => Inositol 1-phosphate. 1-Phosphatidyl-D-myo-inositol + H2O <=> Inositol 1-phosphate + 1,2-Diacyl-sn-glycerol (R03332, EC 3.1.4.3). Catalysed by phospholipase C: MishRS11D_29490.
Inositol 1-phosphate => myo-Inositol. Inositol 1-phosphate + H2O <=> myo-Inositol + Orthophosphate (R01185, EC 3.1.3.25). Catalysed by myo-inositol-1(or 4)-monophosphatase: suhB, MishRS11D_36400.
Glycerone phosphate => D-Glyceraldehyde 3-phosphate. D-Glyceraldehyde 3-phosphate <=> Glycerone phosphate (R01015, EC 5.3.1.1). Catalysed by triosephosphate isomerase (TIM): tpiA (MishRS11D_19430).
myo-Inositol 4-phosphate => myo-Inositol. myo-Inositol 4-phosphate + H2O <=> myo-Inositol + Orthophosphate (R01186, EC 3.1.3.25). Catalysed by myo-inositol-1(or 4)-monophosphatase: suhB, MishRS11D_36400.

Name of this pathway: Inositol phosphate metabolism - Methylomagnum ishizawai
KEGG pathway misz00562
Class: Metabolism > Carbohydrate metabolism
